One subsystem of EMBL GEMs Erythrobacter citreus LAMA 915, a genome-scale metabolic model of Erythrobacter citreus LAMA 915: 8 reactions and 8 genes.
The model file names no subsystems; reactions are grouped by the subsystem or pathway that their identifiers have in BiGG, VMH, KEGG or MetaCyc, so a group may be only a fragment of its pathway.

- L-Alanine <=> D-Alanine in the cytosol. Alanine racemase (EC 5.1.1.1), encoded by WP_050600526.1.
- 2-Oxoglutarate + L-Alanine <=> L-Glutamate + Pyruvate in the cytosol. L-alanine transaminase (EC 2.6.1.2), encoded by QOZ97_RS12520 [WP_050599773_1].
- 2-Oxoglutarate + L-Aspartate <=> L-Glutamate + Oxaloacetate in the cytosol. Aspartate transaminase (EC 2.6.1.1), encoded by WP_050599189.1.
- L-Asparagine + H2O => L-Aspartate + Ammonium in the periplasm. L-asparaginase (EC 3.5.1.38), encoded by WP_050599857.1.
- L-Asparagine + H2O => L-Aspartate + Ammonium in the cytosol. L-asparaginase (EC 3.5.1.38), encoded by WP_050599857.1 or WP_083437257.1.
- L-Aspartate + ATP + L-Glutamine + H2O => AMP + L-Asparagine + L-Glutamate + H+ + Diphosphate in the cytosol. Asparagine synthase (glutamine-hydrolysing) (EC 6.3.5.4), encoded by WP_050601204.1 or WP_083437435.1.
- L-Aspartate + ATP + Ammonium => AMP + L-Asparagine + H+ + Diphosphate in the cytosol. Asparagine synthetase (EC 6.3.1.1), encoded by WP_050599857.1.
- L-Aspartate + H2O + O2 => Hydrogen peroxide + Ammonium + Oxaloacetate in the cytosol. L-aspartate oxidase (EC 1.4.3.2), encoded by WP_050601683.1.

Subsystem: Alanine and Aspartate Metabolism